5-phospho-alpha-D-ribose 1-diphosphate biosynthesis in Sulfurihydrogenibium azorense Az-Fu1

Class: Metabolic intermediate biosynthesis. Proteins placed by automatic annotation (unreviewed entries).

Sub-pathway: 5-phospho-alpha-D-ribose 1-diphosphate from D-ribose 5-phosphate (route I)
Step 1 of 1: ribose-phosphate diphosphokinase (EC 2.7.6.1). Genes: prs (SULAZ_0218, C1DXV2)
  D-ribose 5-phosphate + ATP = 5-phospho-alpha-D-ribose 1-diphosphate + AMP + H(+) [RHEA:15609]
